Pathway: Flagellar assembly - Vibrio sp. EJY3
KEGG pathway vej02040
Organism: Vibrio sp. EJY3 (Prokaryotes > Bacteria > other Gammaproteobacteria > Vibrio)
Projected from a reference pathway through KEGG orthologs, so not all of it need apply to this organism.
Class: Cellular Processes > Cell motility

## Genes
* fliE (VEJY3_11585): flagellar hook-basal body protein FliE [K02408]
* fliF (VEJY3_11580): flagellar MS-ring protein [K02409]
* fliG (VEJY3_11575): flagellar motor switch protein G [K02410]
* fliH (VEJY3_11570): flagellar assembly protein H [K02411]
* fliI (VEJY3_11565): flagellum-specific ATP synthase [K02412; EC 7.4.2.8]
* fliJ (VEJY3_11560): flagellar biosynthesis chaperone [K02413]
* VEJY3_11555: flagellar hook-length control protein FliK [K02414]
* fliL (VEJY3_11550): flagellar basal body-associated protein FliL [K02415]
* VEJY3_14905: flagellar basal body-associated protein FliL-like protein [K02415]
* fliM (VEJY3_11545): flagellar motor switch protein FliM [K02416]
* fliN (VEJY3_11540): flagellar motor switch protein [K02417]
* VEJY3_11535: polar flagellar assembly protein FliO [K02418]
* fliP (VEJY3_11530): flagellar biosynthesis protein FliP [K02419]
* fliQ (VEJY3_11525): flagellar biosynthesis protein FliQ [K02420]
* fliR (VEJY3_11520): flagellar biosynthesis protein FliR [K02421]
* flhA (VEJY3_11510): flagellar biosynthesis protein FlhA [K02400]
* flhB (VEJY3_11515): flagellar biosynthesis protein FlhB [K02401]
* flgA (VEJY3_03530): flagellar basal body P-ring biosynthesis protein FlgA [K02386]
* flgB (VEJY3_03545): flagellar basal body rod protein FlgB [K02387]
* flgC (VEJY3_03550): flagellar basal body rod protein FlgC [K02388]
* flgD (VEJY3_03555): flagellar basal body rod modification protein [K02389]
* flgE (VEJY3_03560): flagellar hook protein FlgE [K02390]
* flgF (VEJY3_03565): flagellar basal body rod protein FlgF [K02391]
* flgG (VEJY3_03570): flagellar basal body rod protein FlgG [K02392]
* flgH (VEJY3_03575): flagellar basal body L-ring protein [K02393]
* flgI (VEJY3_03580): flagellar basal body P-ring protein [K02394]
* flgJ (VEJY3_03585): flagellar rod assembly protein/muramidase FlgJ [K02395]
* flgK (VEJY3_03590): flagellar hook-associated protein FlgK [K02396]
* flgL (VEJY3_03595): flagellar hook-associated protein FlgL [K02397]
* VEJY3_03510: hypothetical protein [K24344]
* VEJY3_03515: hypothetical protein [K09860]
* VEJY3_03505: hypothetical protein [K24343]
* VEJY3_14325: sodium-type polar flagellar protein MotX [K21217]
* VEJY3_10960: sodium-type flagellar protein MotY [K21218]
* VEJY3_01810: flagellin [K02406]
* VEJY3_03600: flagellin [K02406]
* VEJY3_11630: flagellin [K02406]
* VEJY3_11635: flagellin [K02406]
* VEJY3_11640: flagellin [K02406]
* fliD (VEJY3_11620): flagellar capping protein [K02407]
* fliS (VEJY3_11610): flagellar protein FliS [K02422]
* VEJY3_03175: flagellar motor protein PomA [K02556]
* motB (VEJY3_03180): flagellar motor protein MotB [K02557]
* VEJY3_03525: negative regulator of flagellin synthesis FlgM [K02398]
* VEJY3_03520: flagellar biosynthesis protein FlgN [K02399]
* VEJY3_01815: RNA polymerase sigma factor RpoD [K03086]
* VEJY3_11600: polar flagellar protein FlaK [K10941]
* VEJY3_13695: RNA polymerase factor sigma-54 [K03092]
* VEJY3_11590: flagellar regulatory protein FleQ [K10943]
* fliA (VEJY3_11495): flagellar biosynthesis sigma factor [K02405]
